Path2Models BMID000000142228: Pentose phosphate pathway
Organism: Gordonia sp. KTR9
21 reactions and 20 genes.
The model assigns no subsystems; reactions are grouped by the KEGG pathway of their KEGG reaction, so a group may be only a fragment of its pathway. Arrows are two-way because the pipeline did not curate directions.

reaction | equation | compartment | EC | gene rule | PMID
D-fructose-1,6-bisphosphate D-glyceraldehyde-3-phosphate-lyase (glycerone-phosphate-forming) | D-fructofuranose 1,6-bisphosphate(4-) <=> D-glyceraldehyde 3-phosphate + glycerone phosphate | intracellular | 4.1.2.13 | KTR9_3988 | -
2-deoxy-D-ribose-5-phosphate acetaldehyde-lyase (D-glyceraldehyde-3-phosphate-forming) | D-glyceraldehyde 3-phosphate + acetaldehyde <=> 2-deoxy-D-ribofuranose 5-phosphate(2-) | intracellular | 4.1.2.4 | KTR9_0673 | -
R02750 | H(+) + 2-deoxy-D-ribofuranose 5-phosphate(2-) + ADP <=> ATP + Deoxyribose | intracellular | 2.7.1.15 | KTR9_4137 | -
Sedoheptulose-7-phosphate:D-glyceraldehyde-3-phosphate glycolaldehyde transferase | sedoheptulose 7-phosphate(2-) + D-glyceraldehyde 3-phosphate <=> D-xylulose 5-phosphate(2-) + D-ribose 5-phosphate | intracellular | 2.2.1.1 | KTR9_1098 or KTR9_1099 or KTR9_2291 | -
ATP:D-ribose-5-phosphate diphosphotransferase | H(+) + AMP + 5-phosphoribosyl diphosphate <=> ATP + D-ribose 5-phosphate | intracellular | 2.7.6.1 | KTR9_1459 | -
ATP:D-ribose 5-phosphotransferase | H(+) + ADP + D-ribose 5-phosphate <=> ATP + beta-D-ribose | intracellular | 2.7.1.15 | KTR9_4137 | -
D-ribose-5-phosphate aldose-ketose-isomerase | D-ribulose 5-phosphate(2-) <=> D-ribose 5-phosphate | intracellular | 5.3.1.20, 5.3.1.6 | KTR9_1971 | -
D-Ribose 1,5-phosphomutase | alpha-D-ribose 1-phosphate(2-) <=> D-ribose 5-phosphate | intracellular | 5.4.2.2, 5.4.2.7 | KTR9_3478 | -
D-Ribulose-5-phosphate 3-epimerase | D-xylulose 5-phosphate(2-) <=> D-ribulose 5-phosphate(2-) | intracellular | 5.1.3.1 | KTR9_2272 | -
6-phospho-D-gluconate:NADP+ 2-oxidoreductase (decarboxylating) | CO(2) + D-ribulose 5-phosphate(2-) + NADPH <=> 6-phosphonatooxy-D-gluconate + NADP(+) | intracellular | 1.1.1.-, 1.1.1.44 | KTR9_2638 | -
6-Phospho-D-glucono-1,5-lactone lactonohydrolase | H2O + 6-O-phosphono-D-glucono-1,5-lactone <=> H(+) + 6-phosphonatooxy-D-gluconate | intracellular | 3.1.1.31 | KTR9_2287 | -
ATP:D-Gluconate 6-phosphotransferase | H(+) + 6-phosphonatooxy-D-gluconate + ADP <=> ATP + D-gluconate | intracellular | 2.7.1.12 | KTR9_0390 | -
D-Glucono-1,5-lactone lactonohydrolase | H2O + D-glucono-1,5-lactone <=> H(+) + D-gluconate | intracellular | 3.1.1.17 | KTR9_4361 | -
D-glucose-6-phosphate:NADP+ 1-oxidoreductase | H(+) + 6-O-phosphono-D-glucono-1,5-lactone + NADPH <=> NADP(+) + beta-D-glucose 6-phosphate(2-) | intracellular | 1.1.1.49 | KTR9_2289 or KTR9_4040 | -
alpha-D-Glucose 6-phosphate ketol-isomerase | alpha-D-glucose 6-phosphate(2-) <=> beta-D-glucose 6-phosphate(2-) | intracellular | 5.1.3.15, 5.3.1.9 | KTR9_1241 | -
D-Fructose 6-phosphate:D-glyceraldehyde-3-phosphate glycolaldehyde transferase | D-xylulose 5-phosphate(2-) + D-erythrose 4-phosphate(2-) <=> D-glyceraldehyde 3-phosphate + beta-D-fructofuranose 6-phosphate(2-) | intracellular | 2.2.1.1 | KTR9_1098 or KTR9_1099 or KTR9_2291 | -
sedoheptulose-7-phosphate:D-glyceraldehyde-3-phosphate glyceronetransferase | D-erythrose 4-phosphate(2-) + beta-D-fructofuranose 6-phosphate(2-) <=> sedoheptulose 7-phosphate(2-) + D-glyceraldehyde 3-phosphate | intracellular | 2.2.1.2 | KTR9_2290 | -
ATP:D-fructose-6-phosphate 1-phosphotransferase | H(+) + D-fructofuranose 1,6-bisphosphate(4-) + ADP <=> ATP + beta-D-fructofuranose 6-phosphate(2-) | intracellular | 2.7.1.11 | KTR9_3278 or KTR9_1634 | -
D-Fructose-1,6-bisphosphate 1-phosphohydrolase | H2O + D-fructofuranose 1,6-bisphosphate(4-) <=> beta-D-fructofuranose 6-phosphate(2-) + phosphate | intracellular | 3.1.3.11 | KTR9_1634 or KTR9_3278 | -
alpha-D-Glucose 6-phosphate ketol-isomerase | beta-D-fructofuranose 6-phosphate(2-) <=> alpha-D-glucose 6-phosphate(2-) | intracellular | 5.3.1.9 | KTR9_1241 | -
ADP:D-fructose-6-phosphate 1-phosphotransferase | H(+) + AMP + D-fructofuranose 1,6-bisphosphate(4-) <=> ADP + beta-D-fructofuranose 6-phosphate(2-) | intracellular | 2.7.1.146 | KTR9_1634 or KTR9_3278 | -

Genes: KTR9_3988, KTR9_3278, KTR9_1634, KTR9_1241, KTR9_4137, KTR9_0673, KTR9_1459, KTR9_1098, KTR9_1099, KTR9_2291, KTR9_1971, KTR9_2272, KTR9_2638, KTR9_2287, KTR9_2289, KTR9_4040, KTR9_0390, KTR9_4361, KTR9_2290, KTR9_3478